Organism: Anaerococcus porci. Proteins placed by automatic annotation (unreviewed entries).

Sub-pathway: propanoate from L-threonine
Step 1 of 4: threonine ammonia-lyase (EC 4.3.1.19). Genes: FYJ26_04645 (A0A6N7VUG0)
  L-threonine = 2-oxobutanoate + NH4(+) [RHEA:22108]

Pathway: L-threonine degradation via propanoate pathway (amino-acid degradation) in Anaerococcus porci.
